Styrene degradation - Pseudomonas xantholysinigenes
KEGG pathway pxn00643
Organism: Pseudomonas xantholysinigenes (Prokaryotes > Bacteria > other Gammaproteobacteria > Pseudomonas)
Projected from a reference pathway through KEGG orthologs, so not all of it need apply to this organism.
Class: Metabolism > Xenobiotics biodegradation and metabolism

## Reactions
- Homogentisate => 4-Maleylacetoacetate. Homogentisate + Oxygen <=> 4-Maleylacetoacetate (R02519, EC 1.13.11.5). Catalysed by homogentisate 1,2-dioxygenase: hmgA (HU772_004110).
- 4-Maleylacetoacetate <=> 4-Fumarylacetoacetate (R03181, EC 5.2.1.2). Catalysed by maleylacetoacetate isomerase: maiA (HU772_004120).
- 4-Fumarylacetoacetate => Fumarate + Acetoacetate. Acetoacetate + Fumarate <=> 4-Fumarylacetoacetate + H2O (R01364, EC 3.7.1.2). Catalysed by fumarylacetoacetase: fahA (HU772_004115).
- Acrylic acid => Propenoyl-CoA. Acetyl-CoA + Acrylic acid <=> Acetate + Propenoyl-CoA (R05509, EC 2.8.3.12). Catalysed by glutaconate CoA-transferase, subunit A: HU772_005080; glutaconate CoA-transferase, subunit B: HU772_005085.
- Acrylamide => Acrylic acid. Acrylic acid + Ammonia <=> Acrylamide + H2O (R05551, EC 3.5.1.4). Catalysed by amidase: HU772_015015.
- Phenylacetaldehyde => Phenylacetic acid. Phenylacetaldehyde + NAD+ + H2O <=> Phenylacetic acid + NADH + H+ (R02536, EC 1.2.1.39). Catalysed by phenylacetaldehyde dehydrogenase: HU772_012300, HU772_012690.
- 2-Phenylacetamide => Phenylacetic acid. 2-Phenylacetamide + H2O <=> Phenylacetic acid + Ammonia (R02540, EC 3.5.1.4). Catalysed by amidase: HU772_015015.

## Compounds on the reference map, across all species
Fumarate; Acetoacetate; (S)-Lactate; Acrylic acid; Homogentisate; 2-Hydroxy-2,4-pentadienoate; Phenylacetaldehyde; Lactoyl-CoA; Propenoyl-CoA; 4-Maleylacetoacetate; 4-Fumarylacetoacetate; Acrylamide; Acrylonitrile; 2-Phenylacetamide; 3-Hydroxyphenylacetate; 2-Hydroxyphenylacetate; Styrene; Styrene-cis-2,3-dihydrodiol; 3-Vinylcatechol; Phenylacetic acid; 2-Hydroxy-6-oxoocta-2,4,7-trienoate; Phenylacetonitrile; (Z)-Phenylacetaldehyde oxime; (S)-2-Phenyloxirane

## Related pathways
- Citrate cycle (TCA cycle); Phenylalanine metabolism; Benzoate degradation; Pyruvate metabolism; Propanoate metabolism
